Organism: Kosakonia oryzendophytica. Proteins placed by automatic annotation (unreviewed entries).

Member: chorismate lyase (EC 4.1.3.40). Genes: ubiC (GA0061071_10237, A0A1C3ZNL3)
  chorismate = 4-hydroxybenzoate + pyruvate [RHEA:16505]
Member: 4-hydroxybenzoate polyprenyltransferase (EC 2.5.1.39). Genes: ubiA (GA0061071_10238, A0A1C3ZNF2)
  all-trans-octaprenyl diphosphate + 4-hydroxybenzoate = 4-hydroxy-3-(all-trans-octaprenyl)benzoate + diphosphate [RHEA:27782]
Member: 2-methoxy-6-polyprenyl-1,4-benzoquinol methylase (EC 2.1.1.201); demethylmenaquinone methyltransferase (EC 2.1.1.163). Genes: ubiE (GA0061071_11717, A0A1C4E2V2)
  a 2-methoxy-6-(all-trans-polyprenyl)benzene-1,4-diol + S-adenosyl-L-methionine = a 5-methoxy-2-methyl-3-(all-trans-polyprenyl)benzene-1,4-diol + S-adenosyl-L-homocysteine + H(+) [RHEA:28286]
  a 2-demethylmenaquinol + S-adenosyl-L-methionine = a menaquinol + S-adenosyl-L-homocysteine + H(+) [RHEA:42640]
Member: 4-hydroxy-3-polyprenylbenzoate decarboxylase (EC 4.1.1.98). Genes: ubiD (GA0061071_1179, A0A1C4E2V7)
  a 4-hydroxy-3-(all-trans-polyprenyl)benzoate + H(+) = a 2-(all-trans-polyprenyl)phenol + CO2 [RHEA:41680]
Member: 3-demethylubiquinol 3-O-methyltransferase (EC 2.1.1.64); 2-polyprenyl-6-hydroxyphenol methylase (EC 2.1.1.222). Genes: ubiG (GA0061071_101327, A0A1C3Z3F9)
  a 3-demethylubiquinol + S-adenosyl-L-methionine = a ubiquinol + S-adenosyl-L-homocysteine + H(+) [RHEA:44380]
  a 3-(all-trans-polyprenyl)benzene-1,2-diol + S-adenosyl-L-methionine = a 2-methoxy-6-(all-trans-polyprenyl)phenol + S-adenosyl-L-homocysteine + H(+) [RHEA:31411]
Other members. Genes: GA0061071_104259 (A0A1C4B9P5), GA0061071_108227 (A0A1C4CSG6), GA0061071_108228 (A0A1C4CSP1), ubiK (GA0061071_1157, A0A1C4DW71), ubiU (GA0061071_11582, A0A1C4DYB4), ubiT (GA0061071_11581, A0A1C4DYE1), ubiV (GA0061071_11583, A0A1C4DYP6), ubiJ (GA0061071_11716, A0A1C4E2U8), ubiB (GA0061071_11715, A0A1C4E2W9)

Pathway: ubiquinone biosynthesis (cofactor biosynthesis) in Kosakonia oryzendophytica.
